C4 photosynthetic carbon assimilation cycle, NADP-ME type

Organism: Musa acuminata
Source: BananaCyc enzyme list, placed on PMN pathways by enzyme name (computationally predicted pathway/genome database)

Identifier: PWY-241
Synonyms: PCA cycle; C4 photosynthesis
Pathway class: Photosynthesis
Expected taxonomic range: Embryophyta
Evidence in the reference record: computational

Summary (from the reference record of this pathway):
RUBISCO (ribulose bisphosphate carboxylase/oxygenase) has both carboxylase (photosynthetic CO2 fixation) and oxygenase (photorespiration) activity. The carboxylase activity requires high CO2/O2 ratio to fix CO2, whereas the oxygenase activity acts at a decreased CO2/O2 ratio. At the time of RUBISCO's first evolution, atmospheric CO2 concentration was very high and favored carboxylase activity. However, later in evolution, atmospheric O2 began to rise and RUBISCO oxygenase activity increased while carboxylase activity decreased. At current CO2 levels, photorespiration can reduce photosynthesis by more than 40%. C4 plants have evolved to response to lowered CO2 level. The C4 photosynthetic carbon assimilation cycle transports CO2 from mesophyll cells to bundle sheath cells via C4 acids and generates a much higher concentration of CO2 in the bundle sheath cells. The result is a suppression of photorespiration and the maximization of photosynthesis. There are three variations of the C4 photosynthetic carbon assimilation cycle. Here the presented one is the so-called NADP-ME (NADP-malic enzyme) variant, found in major C4 crops such as maize, sorghum, and sugar cane.

Steps:
1. pyruvate + phosphate + ATP <=> H+ + phosphoenolpyruvate + AMP + diphosphate (EC 2.7.9.1; PYRUVATEORTHOPHOSPHATE-DIKINASE-RXN)
   enzyme: pyruvate phosphate dikinase, encoded by MA05_G29820, MA02_G03830, MA03_G26080, MA03_G26110
   follows step 6, 5
2. phosphoenolpyruvate + hydrogen carbonate => phosphate + oxaloacetate (EC 4.1.1.31; PEPCARBOX-RXN)
   enzyme: phosphoenolpyruvate carboxylase, encoded by MA10_G25380, MA01_G14040, MA06_G15970, MA06_G28550, MA04_G08080, MA09_G06240
3. H+ + NADPH + oxaloacetate <=> (S)-malate + NADP+ (EC 1.1.1.82; MALATE-DEHYDROGENASE-NADP+-RXN)
   enzyme: malate dehydrogenase (NADP), encoded by MA10_G21340, MA06_G22580, MA01_G18090, MA01_G18100, MA03_G14310, MA07_G13580, MA03_G32890
4. (S)-malate => (S)-malate [out] (TRANS-RXN-374)
   no enzyme is linked to this step in the database
5. (S)-malate + NADP+ => pyruvate + CO2 + NADPH (EC 1.1.1.40; MALIC-NADP-RXN)
   enzyme: malate dehydrogenase, encoded by MA05_G13370, MA10_G21340, MA10_G25720, MA05_G25700, MA06_G04330, MA06_G22580, MA03_G14310, MA07_G06880, MA07_G11330, MA07_G13580, MA03_G32890, MA04_G01300, MA04_G08620, MA04_G16550, MA04_G28520, MA05_G01950, MA05_G03680
   follows step 3
6. pyruvate [in] => pyruvate [out] (TRANS-RXN0-570; location: inner membrane (sensu Gram-negative Bacteria))
   no enzyme is linked to this step in the database
7. hydrogen carbonate + H+ <=> CO2 + H2O (EC 4.2.1.1; RXN0-5224)
   enzyme: carbonic anhydrase, encoded by MA05_G15450, MA10_G15730, MA01_G07480, MA06_G29120, MA06_G29620, MA02_G01040, MA03_G32240, MA02_G08780, MA07_G27130, MA02_G22240, MA04_G14870, MA08_G12300, MA08_G13000, MA03_G06990, MA09_G06800, MA09_G14540, MA05_G05480

Genes (46): MA05_G29820, MA02_G03830, MA03_G26080, MA03_G26110, MA10_G25380, MA01_G14040, MA06_G15970, MA06_G28550, MA04_G08080, MA09_G06240, MA10_G21340, MA06_G22580, MA01_G18090, MA01_G18100, MA03_G14310, MA07_G13580, MA03_G32890, MA05_G13370, MA10_G25720, MA05_G25700, MA06_G04330, MA07_G06880, MA07_G11330, MA04_G01300, MA04_G08620, MA04_G16550, MA04_G28520, MA05_G01950, MA05_G03680, MA05_G15450, MA10_G15730, MA01_G07480, MA06_G29120, MA06_G29620, MA02_G01040, MA03_G32240, MA02_G08780, MA07_G27130, MA02_G22240, MA04_G14870, MA08_G12300, MA08_G13000, MA03_G06990, MA09_G06800, MA09_G14540, MA05_G05480
